1-deoxy-D-xylulose 5-phosphate biosynthesis in Mariniradius saccharolyticus AK6

Class: Metabolic intermediate biosynthesis. Proteins placed by automatic annotation (unreviewed entries).

Sub-pathway: 1-deoxy-D-xylulose 5-phosphate from D-glyceraldehyde 3-phosphate and pyruvate
Step 1 of 1: 1-deoxy-D-xylulose-5-phosphate synthase (EC 2.2.1.7). Genes: dxs (C943_03441, M7XIU0)
  D-glyceraldehyde 3-phosphate + pyruvate + H(+) = 1-deoxy-D-xylulose 5-phosphate + CO2 [RHEA:12605]
